A KEGG organism pathway
Organism: Methanobrevibacter sp. YE315 (Prokaryotes > Archaea > Methanobacteriota > Methanobrevibacter)
Genes are placed on KEGG's reference pathway by orthology. The organism may not use every step.

Reaction sequence 1 (genes listed for only part of it):
(1) L-Arginine => Agmatine. L-Arginine <=> Agmatine + CO2 (R00566, EC 4.1.1.19). Catalysed by arginine decarboxylase: TL18_08520.
(2) Agmatine => Putrescine. Agmatine + H2O <=> Putrescine + Urea (R01157, EC 3.5.3.11). Catalysed by agmatinase: TL18_08505.
(3) New starting compound: S-Adenosyl-L-methionine => S-Adenosylmethioninamine. Reaction R00178. No gene is listed for this step.
(4) S-Adenosylmethioninamine + Putrescine => Spermidine. Reaction R01920. No gene is listed for this step.

Further reactions:
- Creatinine => N-Methylhydantoin. Creatinine + H2O <=> N-Methylhydantoin + Ammonia (R02922, EC 3.5.4.21). Catalysed by cytosine/creatinine deaminase: TL18_00830.
- L-erythro-4-Hydroxyglutamate => (4R)-4-Hydroxy-2-oxoglutarate. L-erythro-4-Hydroxyglutamate + 2-Oxoglutarate <=> (4R)-4-Hydroxy-2-oxoglutarate + L-Glutamate (R05052, EC 2.6.1.1). Catalysed by aspartate aminotransferase: TL18_07595, TL18_01605.

The pathway described above: Arginine and proline metabolism - Methanobrevibacter sp. YE315
KEGG pathway meye00330
Class: Metabolism > Amino acid metabolism
